Chromatin organisation > DNA methylation > ROS1-mediated DNA demethylation > ROS1-recruitment complex > component IDM1
Avicennia marina, MapMan bin assignment (PLAZA 5.0)

Identifier: 12.5.3.2.2
Parent bin: Chromatin organisation > DNA methylation > ROS1-mediated DNA demethylation > ROS1-recruitment complex

Genes assigned to this bin (2):
- MSTRG.12872
- MSTRG.22649
